MapMan bin: Coenzyme metabolism > FMN/FAD biosynthesis > FAD pyrophosphatase
Species: Lotus japonicus
Database: MapMan bin assignment (PLAZA 5.0)
Identifier: 7.10.12
Parent bin: Coenzyme metabolism > FMN/FAD biosynthesis

Genes assigned to this bin (1):
- Lj1g0008741
